MapMan bin: Nucleotide metabolism > purines > catabolism > ureidoglycolate amidohydrolase
Species: Actinidia chinensis
Database: MapMan bin assignment (PLAZA 5.0)
Identifier: 6.1.5.10
Parent bin: Nucleotide metabolism > purines > catabolism

Genes assigned to this bin (1):
- Actinidia40084
